Pathway: Fluorobenzoate degradation - Aminobacter sp. MSH1
KEGG pathway amih00364
Organism: Aminobacter sp. MSH1 (Prokaryotes > Bacteria > Alphaproteobacteria > Aminobacter)
Projected from a reference pathway through KEGG orthologs, so not all of it need apply to this organism.
Class: Metabolism > Xenobiotics biodegradation and metabolism

Reactions:
Bromoxynil => 3,5-Dibromo-4-hydroxybenzamide. Bromoxynil + H2O <=> 3,5-Dibromo-4-hydroxybenzamide (R07780, EC 4.2.1.84). Catalysed by nitrile hydratase subunit alpha: nhhA (CO731_02859); nitrile hydratase subunit beta: nthB (CO731_02860).
2-Fluorobenzoate => 2-Fluorocyclohexadiene-cis,cis-1,2-diol-1-carboxylate. 2-Fluorobenzoate + NADH + H+ + Oxygen <=> 2-Fluorocyclohexadiene-cis,cis-1,2-diol-1-carboxylate + NAD+ (R08100, EC 1.14.12.10). Catalysed by benzoate/toluate 1,2-dioxygenase subunit alpha: cbdA (CO731_00669); benzoate/toluate 1,2-dioxygenase subunit beta: cbdB (CO731_00668); benzoate/toluate 1,2-dioxygenase reductase component: benC (CO731_00667).
2-Fluorobenzoate => 6-Fluorocyclohexadiene-cis,cis-1,2-diol-1-carboxylate. 2-Fluorobenzoate + NADH + H+ + Oxygen <=> 6-Fluorocyclohexadiene-cis,cis-1,2-diol-1-carboxylate + NAD+ (R08101, EC 1.14.12.10). Catalysed by benzoate/toluate 1,2-dioxygenase subunit alpha: cbdA; benzoate/toluate 1,2-dioxygenase subunit beta: cbdB; benzoate/toluate 1,2-dioxygenase reductase component: benC.
3-Fluorocatechol => 2-Fluoro-cis,cis-muconate. 3-Fluorocatechol + Oxygen <=> 2-Fluoro-cis,cis-muconate (R08114, EC 1.13.11.1). Catalysed by catechol 1,2-dioxygenase: catA2 (CO731_00670).
5-Fluoromuconolactone => 2-Maleylacetate. 5-Fluoromuconolactone + H2O <=> 2-Maleylacetate + Hydrofluoric acid (R08120, EC 3.1.1.45). Catalysed by carboxymethylenebutenolidase: clcD (CO731_02815).
4-Fluorocatechol => 3-Fluoro-cis,cis-muconate. 4-Fluorocatechol + Oxygen <=> 3-Fluoro-cis,cis-muconate (R08115, EC 1.13.11.1). Catalysed by catechol 1,2-dioxygenase: catA2.
3-Fluoro-cis,cis-muconate <=> 4-Fluoromuconolactone (R08116, EC 5.5.1.1). Catalysed by muconate cycloisomerase: catB_1 (CO731_00672), catB_2 (CO731_02650), catB_3 (CO731_05395).
4-Fluoromuconolactone => 2-Maleylacetate. 4-Fluoromuconolactone + H2O <=> 2-Maleylacetate + Hydrofluoric acid (R08121, EC 3.1.1.45). Catalysed by carboxymethylenebutenolidase: clcD.
3-Fluorobenzoate => 3-Fluorocyclohexadiene-cis,cis-1,2-diol-1-carboxylate. 3-Fluorobenzoate + NADH + Oxygen + H+ <=> 3-Fluorocyclohexadiene-cis,cis-1,2-diol-1-carboxylate + NAD+ (R08108, EC 1.14.12.10). Catalysed by benzoate/toluate 1,2-dioxygenase subunit alpha: cbdA; benzoate/toluate 1,2-dioxygenase subunit beta: cbdB; benzoate/toluate 1,2-dioxygenase reductase component: benC.
3-Fluorocyclohexadiene-cis,cis-1,2-diol-1-carboxylate => 3-Fluorocatechol. 3-Fluorocyclohexadiene-cis,cis-1,2-diol-1-carboxylate + NAD+ <=> 3-Fluorocatechol + NADH + CO2 + H+ (R08111, EC 1.3.1.25). Catalysed by dihydroxycyclohexadiene carboxylate dehydrogenase: ydaD (CO731_00666).
3-Fluorobenzoate => 5-Fluorocyclohexadiene-cis,cis-1,2-diol-1-carboxylate. 3-Fluorobenzoate + NADH + H+ + Oxygen <=> 5-Fluorocyclohexadiene-cis,cis-1,2-diol-1-carboxylate + NAD+ (R08109, EC 1.14.12.10). Catalysed by benzoate/toluate 1,2-dioxygenase subunit alpha: cbdA; benzoate/toluate 1,2-dioxygenase subunit beta: cbdB; benzoate/toluate 1,2-dioxygenase reductase component: benC.
5-Fluorocyclohexadiene-cis,cis-1,2-diol-1-carboxylate => 4-Fluorocatechol. 5-Fluorocyclohexadiene-cis,cis-1,2-diol-1-carboxylate + NAD+ <=> 4-Fluorocatechol + NADH + CO2 + H+ (R08112, EC 1.3.1.25). Catalysed by dihydroxycyclohexadiene carboxylate dehydrogenase: ydaD.
4-Fluorobenzoate => 4-Fluorocyclohexadiene-cis,cis-1,2-diol-1-carboxylate. 4-Fluorobenzoate + NADH + H+ + Oxygen <=> 4-Fluorocyclohexadiene-cis,cis-1,2-diol-1-carboxylate + NAD+ (R08110, EC 1.14.12.10). Catalysed by benzoate/toluate 1,2-dioxygenase subunit alpha: cbdA; benzoate/toluate 1,2-dioxygenase subunit beta: cbdB; benzoate/toluate 1,2-dioxygenase reductase component: benC.
4-Fluorocyclohexadiene-cis,cis-1,2-diol-1-carboxylate => 4-Fluorocatechol. 4-Fluorocyclohexadiene-cis,cis-1,2-diol-1-carboxylate + NAD+ <=> 4-Fluorocatechol + NADH + CO2 + H+ (R08113, EC 1.3.1.25). Catalysed by dihydroxycyclohexadiene carboxylate dehydrogenase: ydaD.
